Glycolate biosynthesis in Vibrio comitans NBRC 102076

Class: Organic acid metabolism. Proteins placed by automatic annotation (unreviewed entries).

Sub-pathway: glycolate from 2-phosphoglycolate
Step 1 of 1: phosphoglycolate phosphatase (EC 3.1.3.18). Genes: gph (VCO01S_26240, A0A4Y3IPJ1)
  2-phosphoglycolate + H2O = glycolate + phosphate [RHEA:14369]
